# Coenzyme metabolism > chlorophyll metabolism > chlorophyll biosynthesis

Organism: Citrus clementina
Source: MapMan bin assignment (PLAZA 5.0)

Coenzyme metabolism > chlorophyll metabolism > chlorophyll biosynthesis > magnesium-chelatase complex (4):
- LOC18031746 (magnesium-chelatase subunit ChlH, chloroplastic)
- LOC18048729 (tetrapyrrole-binding protein, chloroplastic)
- LOC18053144 (magnesium-chelatase subunit ChlD, chloroplastic)
- LOC18053347 (magnesium-chelatase subunit ChlI, chloroplastic)

Coenzyme metabolism > chlorophyll metabolism > chlorophyll biosynthesis > Mg-protoporphyrin IX O-methyltransferase (CHLM) (1):
LOC18044345

Coenzyme metabolism > chlorophyll metabolism > chlorophyll biosynthesis > Mg-protoporphyrin IX monomethylester cyclase complex (2):
- LOC18039962 (magnesium-protoporphyrin IX monomethyl ester [oxidative] cyclase, chloroplastic)
- LOC18040933 (uncharacterized LOC18040933)

Coenzyme metabolism > chlorophyll metabolism > chlorophyll biosynthesis > protochlorophyllide oxidoreductase (POR) activities (3):
LOC18037115, LOC18047836, LOC18054210

Coenzyme metabolism > chlorophyll metabolism > chlorophyll biosynthesis > chlorophyll synthase (CHLG) (1):
- LOC18039278 (chlorophyll synthase, chloroplastic)

Coenzyme metabolism > chlorophyll metabolism > chlorophyll biosynthesis > chlorophyllide a oxygenase (CAO) (1):
- LOC18042726 (chlorophyllide a oxygenase, chloroplastic)

Coenzyme metabolism > chlorophyll metabolism > chlorophyll biosynthesis > divinyl chlorophyllide-a 8-vinyl-reductase (DVR) (1):
LOC18032428

Coenzyme metabolism > chlorophyll metabolism > chlorophyll biosynthesis > de novo phytyl-diphosphate biosynthesis (2):
LOC18050726, LOC18045777

Identifier: 7.13.1
Parent bin: Coenzyme metabolism > chlorophyll metabolism
Child terms with annotated genes: Coenzyme metabolism > chlorophyll metabolism > chlorophyll biosynthesis > magnesium-chelatase complex (4); Coenzyme metabolism > chlorophyll metabolism > chlorophyll biosynthesis > Mg-protoporphyrin IX O-methyltransferase (CHLM) (1); Coenzyme metabolism > chlorophyll metabolism > chlorophyll biosynthesis > Mg-protoporphyrin IX monomethylester cyclase complex (2); Coenzyme metabolism > chlorophyll metabolism > chlorophyll biosynthesis > protochlorophyllide oxidoreductase (POR) activities (3); Coenzyme metabolism > chlorophyll metabolism > chlorophyll biosynthesis > chlorophyll synthase (CHLG) (1); Coenzyme metabolism > chlorophyll metabolism > chlorophyll biosynthesis > chlorophyllide a oxygenase (CAO) (1); Coenzyme metabolism > chlorophyll metabolism > chlorophyll biosynthesis > divinyl chlorophyllide-a 8-vinyl-reductase (DVR) (1); Coenzyme metabolism > chlorophyll metabolism > chlorophyll biosynthesis > de novo phytyl-diphosphate biosynthesis (2)
